AGORA2 Acinetobacter radioresistens WC A 157, a genome-scale metabolic model of Acinetobacter radioresistens WC A 157: subsystems with one or two reactions

Zeatin biosynthesis
- ATP + Dimethylallyl diphosphate + proton ⇌ Isopentenyladenosine-5-triphosphate + Diphosphate in the cytosol. 2-Isopentenyl-diphosphate:ATP delta2-isopentenyltransferase, encoded by WP_005406069.1 or ACINWCA157_RS04625.
- ADP + Dimethylallyl diphosphate + proton ⇌ Isopnetenyladenosine-5-diphosphate + Diphosphate in the cytosol. 2-Isopentenyl-diphosphate:ADP delta2-isopentenyltransferase, encoded by ACINWCA157_RS04625 or WP_005406069.1.

Xylene degradation
- 2-Methylbenzaldehyde + Water + Nicotinamide adenine dinucleotide phosphate ⇌ 2-Methylbenzoic acid + 2 proton + Nicotinamide adenine dinucleotide phosphate - reduced in the cytosol. 2-Methylbenzaldehyde: NADP+ Oxidoreductase, encoded by WP_005405494.1.
- 2-Hydroxy-3-carboxy-6-oxo-7-methylocta-2,4-dienoate + proton ⇌ 2-Hydroxy-6-oxo-7-methylocta-2,4-dienoate + Carbon dioxide in the cytosol. 2-Hydroxy-3-carboxy-6-oxo-7-methylocta-2,4-dienoate carboxy-lyase, encoded by WP_005407356.1.

Cyanoamino acid metabolism
- L-3-Cyanoalanine + 2 proton ⇌ 3-Aminopropiononitrile + Carbon dioxide in the cytosol. 3-cyano-L-alanine carboxy-lyase (3-aminopropiononitrile-forming), encoded by WP_005407356.1.
- (Z)-Phenylacetaldehyde oxime ⇌ Benzyl cyanide + Water in the cytosol. (Z)-phenylacetaldehyde-oxime hydro-lyase, encoded by ACINWCA157_RS00350 or WP_005405485.1.

Fluorobenzoate degradation
- 3-Fluorocatechol + O2 ⇌ 2-Fluoro-cis,cis-muconate + 2 proton in the cytosol. 3-fluorocatechol:oxygen 1,2-oxidoreductase, encoded by WP_005406273.1 or WP_005406186.1 or ACINWCA157_RS06785 or WP_005406489.1 or ACINWCA157_RS07520 or ACINWCA157_RS04900.
- 4-Fluorocatechol + O2 ⇌ 3-Fluoro-cis,cis-muconate + 2 proton in the cytosol. 4-fluorocatechol:oxygen 1,2-oxidoreductase, encoded by ACINWCA157_RS06785 or WP_005406273.1 or WP_005406186.1 or WP_005406489.1 or ACINWCA157_RS07520 or ACINWCA157_RS04900.

Carbon fixation pathways in prokaryotes
- 3-hydroxypropanoyl-CoA(4-) → Water + acryloyl-CoA(4-) in the cytosol. 3-Hydroxypropionyl-CoA hydro-lyase irreversible, encoded by WP_005023853.1 or WP_005407361.1 or ACINWCA157_RS10295 or WP_005023477.1 or WP_005407312.1 or ACINWCA157_RS14000 or ACINWCA157_RS01975 or ACINWCA157_RS03295 or WP_005406937.1.
- 3-hydroxypropanoyl-CoA(4-) + ADP + hydrogenphosphate ⇌ 3-hydroxypropionate + ATP + Coenzyme A in the cytosol. 3-Hydroxypropionyl-CoA Synthatase, encoded by ACINWCA157_RS14200 or ACINWCA157_RS00750.

Plant polysaccharide degradation
- Apigenin 7-O-beta-D-glucoside + UDP-apiose ⇌ Apigenin 7-O-[beta-D-apiosyl-(1->2)-beta-D-glucoside] + proton + UDP in the cytosol. UDP-apiose:apigenin 7-O-beta-D-glucoside 2-O-beta-D-apiofuranosyltransferase, encoded by ACINWCA157_RS02235.

C5-branched dibasic acid metabolism
- (3S)-Citryl-CoA ⇌ Acetyl-CoA + proton + Oxaloacetate in the cytosol. (3S)-citryl-CoA oxaloacetate-lyase (acetyl-CoA-forming), encoded by WP_005406808.1 or ACINWCA157_RS10365.

Caffeine metabolism
- trans-caffeate + proton ⇌ 3,4-Dihydroxystyrene + Carbon dioxide in the cytosol. Caffeate carboxy-lyase, encoded by WP_005407356.1.

Diphthamide synthesis
- ATP + Ammonium + Peptide diphthine ⇌ ADP + proton + Peptide diphthamide + hydrogenphosphate in the cytosol. Diphthine:ammonia ligase (ADP-forming), encoded by WP_005406971.1.

Vitamin C metabolism
- (4R,5S)-4,5,6-trihydroxy-2,3-dioxohexanoate + Water → Carbon dioxide + L-lyxonate in the cytosol. 2, 3-Dioxo-L-Gulonate Decarboxylase (L-Lyxonate-Forming) (EC 4.1.1.-), encoded by WP_005407356.1.
- (4R,5S)-4,5,6-trihydroxy-2,3-dioxohexanoate + Water → Carbon dioxide + L-xylonate in the cytosol. 2, 3-Dioxo-L-Gulonate Decarboxylase (L-Xylonate-Forming) (EC 4.1.1.-), encoded by WP_005407356.1.

Squalene and cholesterol synthesis
- (R)-5-Diphosphomevalonate + ATP → ADP + Carbon dioxide + Isopentenyl diphosphate + hydrogenphosphate in the cytosol. Diphosphomevalonate Decarboxylase, Cytosol, encoded by WP_005406182.1.
- Farnesyl diphosphate ⇌ alpha-Farnesene + Diphosphate in the cytosol. (2E,6E)-farnesyl-diphosphate diphosphate-lyase(alpha-farnesene-forming), encoded by WP_005405608.1 or ACINWCA157_RS01285.

tRNA Charging
- L-Glutamyl-tRNA(Glu) + proton + Nicotinamide adenine dinucleotide phosphate - reduced → L-Glutamate 1-semialdehyde + Nicotinamide adenine dinucleotide phosphate + tRNA (Glu) in the cytosol. glutamyl-tRNA reductase (EC 1.2.1.70), encoded by ACINWCA157_RS11440 or WP_005406944.1.
- ATP + L-glutamate + tRNA (Glu) → AMP + L-Glutamyl-tRNA(Glu) + Diphosphate in the cytosol. Glutamyl-tRNA synthetase (EC 6.1.1.17), encoded by ACINWCA157_RS13060.

Geraniol degradation
- Water + Nicotinamide adenine dinucleotide + trans-Citral ⇌ Geranic acid + 2 proton + Nicotinamide adenine dinucleotide - reduced in the cytosol. geranial:NAD+ oxidoreductase, encoded by ACINWCA157_RS02640 or WP_005405982.1.
- 3-Hydroxy-5-methylhex-4-enoyl-CoA + Nicotinamide adenine dinucleotide ⇌ 5-Methyl-3-oxo-4-hexenoyl-CoA + proton + Nicotinamide adenine dinucleotide - reduced in the cytosol. 3-hydroxy-5-methylhex-4-enoyl-CoA:NAD+ oxidoreductase, encoded by WP_005405803.1 or ACINWCA157_RS03295 or ACINWCA157_RS10835 or WP_005406931.1 or ACINWCA157_RS04450.

Arachidonic acid metabolism
- 5(S)-HPETE(1-) + 2 Reduced glutathione → 5(S)-HETE + Oxidized glutathione + Water in the cytosol. Glutathione Peroxidase (EC 1.11.1.9), encoded by DOM24_RS08090 or ACINWCA157_RS03880 or DOM24_RS00515.

Ascorbate and aldarate metabolism
- L-gulono-1,4-lactone + Water ⇌ L-gulonate + proton in the cytosol. L-Gulono-1,4-lactone lactonohydrolase, encoded by WP_005015797.1.

Histone phosphorylation
- Protein serine ⇌ [Protein]-D-serine in the cytosol. [Protein]-L-serine epimerase, encoded by ACINWCA157_RS02955 or WP_034428686.1.
- ATP + Protein histidine → ADP + proton + Protein N-pros-phosphohistidine in the cytosol. ATP:protein-L-histidine N(pi)-phosphotransferase, encoded by ACINWCA157_RS02350 or DOM24_RS02040.

Limonene and pinene degradation
- cis-2-Methyl-5-isopropylhexa-2,5-dienal + Water + Nicotinamide adenine dinucleotide ⇌ cis-2-Methyl-5-isopropylhexa-2,5-dienoic acid + 2 proton + Nicotinamide adenine dinucleotide - reduced in the cytosol. cis-2-Methyl-5-isopropylhexa-2,5-dienal dehydrogenase, encoded by ACINWCA157_RS02640 or WP_005405982.1.
- Water + Nicotinamide adenine dinucleotide + trans-2-Methyl-5-isopropylhexa-2,5-dienal ⇌ 2 proton + Nicotinamide adenine dinucleotide - reduced + trans-2-Methyl-5-isopropylhexa-2,5-dienoic acid in the cytosol. trans-2-Methyl-5-isopropylhexa-2,5-dienal dehydrogenase, encoded by WP_005405982.1 or ACINWCA157_RS02640.

Primary amine metabolism
- Water + N-Methyl-2-oxoglutaramate ⇌ 2-Oxoglutarate + methylammonium in the cytosol. N-Methyl-2-oxoglutaramate methylamidohydrolase, encoded by ACINWCA157_RS04830 or WP_005406174.1 or WP_005406672.1.
- p-Hydroxyphenylethanolamine ⇌ (4-hydroxyphenyl)acetaldehyde + Ammonium in the cytosol. Octopamine hydro-lyase (deaminating), encoded by DOM24_RS02745.

Chloroalkane and chloroalkene degradation
- Acetaldehyde + Carbon dioxide → proton + 3-oxopropanoate in the cytosol. 3-oxopropanoate synthase (EC 4.1.1.-), encoded by WP_005407356.1.

Alkaloid synthesis
- N-methylputrescinium(2+) + O2 → 1-methylpyrrolinium + Hydrogen peroxide + Ammonium in the cytosol. N-Methylputrescine:Oxygen Oxidoreductase (Deaminating) (EC 1.4.3.6), encoded by WP_034429164.1.

D-Arginine and D-ornithine metabolism
- Ornithine ⇌ D-ornithinium(1+) in the cytosol. Ornithine racemase, encoded by ACINWCA157_RS10835 or ACINWCA157_RS03295.

CoA catabolism
- Water + pantetheine → cysteaminium + (R)-Pantothenate in the cytosol. (R)-Pantetheine Amidohydrolase (EC 3.5.1.92), encoded by WP_005406746.1 or ACINWCA157_RS09960.

Oxidative phosphorylation
- Water + Diphosphate → proton + 2 hydrogenphosphate in the cytosol. Inorganic Diphosphatase (EC 3.6.1.1), encoded by ACINWCA157_RS03705.

Bile acid synthesis
- choloyl-CoA(4-) + Water → Cholate + Coenzyme A + proton in the cytosol. Palmitoyl Coenzyme A Hydrolase, encoded by ACINWCA157_RS14200 or ACINWCA157_RS00750.
- Nicotinamide adenine dinucleotide + 5beta-cholestane-3alpha,7alpha,26-triol ⇌ proton + Nicotinamide adenine dinucleotide - reduced + 3alpha,7alpha-dihydroxy-5beta-cholestan-26-al in the cytosol. Alcohol Dehydrogenase Bile Acid Biosynthesis, encoded by WP_005015467.1 or DOM24_RS03275 or WP_005407224.1 or WP_005406585.1 or WP_005015450.1 or ACINWCA157_RS12275 or WP_005406490.1 or ACINWCA157_RS07265 or ACINWCA157_RS11325 or ACINWCA157_RS07155 or mdh or WP_005015408.1.

Isoquinoline alkaloid biosynthesis
- 1,2-Dehydroreticulinium + Nicotinamide adenine dinucleotide phosphate - reduced ⇌ Nicotinamide adenine dinucleotide phosphate + (R)-Reticuline in the cytosol. (R)-reticuline:NADP+ oxidoreductase, encoded by DOM24_RS08375 or WP_005015848.1 or WP_034428791.1.
- S-Adenosyl-L-methionine + Phospholipid olefinic fatty acid ⇌ S-Adenosyl-L-homocysteine + proton + Phospholipid methylene fatty acid in the cytosol. S-Adenosyl-L-methionine:unsaturated-phospholipid methyltransferase, encoded by ACINWCA157_RS03085 or WP_005406284.1.

Selenoamino acid metabolism
- ATP + Water + Selenide → AMP + hydrogenphosphate + Selenophosphate in the cytosol. Selenophosphate Synthase (EC 2.7.9.3), encoded by WP_034429141.1.

Taurine and hypotaurine metabolism
- L-arginine + Taurine ⇌ Ornithine + Taurocyamine in the cytosol. L-arginine:taurine amidinotransferase, encoded by WP_005406479.1 or ACINWCA157_RS07215.